One subsystem of AGORA2 Lachnospiraceae nov ERR1022308, a genome-scale metabolic model of Lachnospiraceae nov ERR1022308, version 2.01: 16 reactions and 35 genes.
Reactions are grouped by the subsystem they have in other AGORA2 strains.

- N-acetylneuraminate -> N-acetyl-D-mannosamine + Pyruvate in the cytoplasm. N-Acetylneuraminate lyase (EC 4.1.3.3), encoded by ERR1022308.contigs.RAST.CDS.5380.
- N-acetyl-D-glucosamine <-> N-acetyl-D-mannosamine in the cytoplasm. N-Acetylglucosamine 2-Epimerase (EC 5.1.3.8), encoded by ERR1022308.contigs.RAST.CDS.1470.
- N-acetyl-D-mannosamine + ATP -> N-acetyl-D-mannosamine 6-phosphate(2-) + ADP + proton in the cytoplasm. N-Acetyl-D-Mannosamine Kinase (EC 2.7.1.60), encoded by ERR1022308.contigs.RAST.CDS.2148 or ERR1022308.contigs.RAST.CDS.1160 or ERR1022308.contigs.RAST.CDS.5383.
- N-acetyl-D-mannosamine 6-phosphate(2-) <-> N-acetyl-D-glucosamine 6-phosphate(2-) in the cytoplasm. N-acetylmannosamine 6-phosphate epimerase (EC 5.1.3.9), encoded by ERR1022308.contigs.RAST.CDS.5382.
- N-acetyl-D-glucosamine 6-phosphate(2-) + Water -> Acetate + D-Glucosamine 6-phosphate in the cytoplasm. N-Acetylglucosamine-6-Phosphate Deacetylase (EC 3.5.1.25), encoded by ERR1022308.contigs.RAST.CDS.2076 or ERR1022308.contigs.RAST.CDS.3994.
- D-Glucosamine 6-phosphate + Water -> D-Fructose 6-phosphate + Ammonium in the cytoplasm. Glucosamine-6-Phosphate Deaminase (EC 3.5.99.6), encoded by ERR1022308.contigs.RAST.CDS.566 or ERR1022308.contigs.RAST.CDS.5210 or ERR1022308.contigs.RAST.CDS.6101 or ERR1022308.contigs.RAST.CDS.3963 or ERR1022308.contigs.RAST.CDS.4010.
- D-Fructose 6-phosphate + L-glutamine -> D-Glucosamine 6-phosphate + L-glutamate in the cytoplasm. Glutamine-Fructose-6-Phosphate Transaminase (EC 2.6.1.16), encoded by ERR1022308.contigs.RAST.CDS.2166 or ERR1022308.contigs.RAST.CDS.6023.
- N,N-diacetylchitobiose + Water <-> 2 N-acetyl-D-glucosamine in the cytoplasm. Hexosaminidase (EC 3.2.1.52), encoded by ERR1022308.contigs.RAST.CDS.5202 or ERR1022308.contigs.RAST.CDS.1588 or ERR1022308.contigs.RAST.CDS.4665 or ERR1022308.contigs.RAST.CDS.4820 or ERR1022308.contigs.RAST.CDS.1451 or ERR1022308.contigs.RAST.CDS.3971.
- CDPglucose -> CDP-4-dehydro-6-deoxy-D-glucose + Water in the cytoplasm. CDPglucose 4,6-hydro-lyase (EC 4.2.1.45), encoded by ERR1022308.contigs.RAST.CDS.5332.
- N-acetylneuraminate + CTP -> CMP-N-acetyl-beta-neuraminate(2-) + Diphosphate in the cytoplasm. CMP Sialic Acid Synthase (EC 2.7.7.43), encoded by ERR1022308.contigs.RAST.CDS.1125.
- N-Acetyl-D-glucosamine 1-phosphate + proton + UTP -> Diphosphate + UDP-N-acetyl-alpha-D-glucosamine(2-) in the cytoplasm. UDP-N-Acetylglucosamine Diphosphorylase (EC 2.7.7.23), encoded by unknown gene and ERR1022308.contigs.RAST.CDS.5787.
- UDP-N-acetyl-alpha-D-glucosamine(2-) <-> UDP-N-acetyl-D-mannosamine in the cytoplasm. UDP-N-acetylglucosamine 2-epimerase (EC 5.1.3.14), no gene assigned.
- UDP-N-acetyl-D-mannosamine + Undecaprenyl diphospho N-acetyl-glucosamine <-> N-Acetyl-beta-D-mannosaminyl-1,4-N-acetyl-D- glucosaminyldiphosphoundecaprenol + proton + UDP in the cytoplasm. beta-1,4-N-acetylmannosaminyltransferase (EC 2.4.1.187), no gene assigned.
- UDP-N-acetyl-alpha-D-glucosamine(2-) <-> UDP-N-acetyl-D-galactosamine(2-) in the cytoplasm. UDP-N-Acetylglucosamine 4-Epimerase (EC 5.1.3.7), encoded by ERR1022308.contigs.RAST.CDS.5000 or ERR1022308.contigs.RAST.CDS.4869 or ERR1022308.contigs.RAST.CDS.2868 or ERR1022308.contigs.RAST.CDS.5741 or ERR1022308.contigs.RAST.CDS.4871.
- Phosphoenolpyruvate + UDP-N-acetyl-alpha-D-glucosamine(2-) <-> hydrogenphosphate + UDP-N-acetyl-3-O-(1-carboxyvinyl)-D-glucosamine in the cytoplasm. UDP-N-acetylglucosamine 1-carboxyvinyltransferase (EC 2.5.1.7), encoded by ERR1022308.contigs.RAST.CDS.4978 or ERR1022308.contigs.RAST.CDS.1809.
- UDP-D-galactose(2-) -> UDP-D-galacto-1,4-furanose in the cytoplasm. UDPgalactopyranose mutase (EC 5.4.99.9), encoded by ERR1022308.contigs.RAST.CDS.5277 or ERR1022308.contigs.RAST.CDS.5535 or ERR1022308.contigs.RAST.CDS.216 or ERR1022308.contigs.RAST.CDS.5536.

Subsystem: Aminosugar metabolism